D-erythroascorbate biosynthesis in Ascosphaera apis ARSEF 7405

Class: Cofactor biosynthesis. Proteins placed by automatic annotation (unreviewed entries).

Sub-pathway: dehydro-D-arabinono-1,4-lactone from D-arabinose
Step 2 of 2: D-arabinono-1,4-lactone oxidase (EC 1.1.3.37). Genes: AAP_05675 (A0A162IDF5)
  D-arabinono-1,4-lactone + O2 = dehydro-D-arabinono-1,4-lactone + H2O2 + H(+) [RHEA:23756]
